One subsystem of EMBL GEMs Bacillus enclensis SGD 1123, a genome-scale metabolic model of Bacillus enclensis SGD 1123: 3 reactions and 3 genes.
The model file names no subsystems; reactions are grouped by the subsystem or pathway that their identifiers have in BiGG, VMH, KEGG or MetaCyc, so a group may be only a fragment of its pathway.

reaction | equation | compartment | EC | gene rule | PMID
Formyl coa hydrolase | Formyl-CoA + H2O -> CoA + Formate + H+ | cytosol | 3.1.2.10 | - | -
Peroxidase (multiple substrates) | Hydrogen peroxide + Methanol -> Formaldehyde + 2 H2O | cytosol | 1.11.1.7 | WP_058298862.1 | -
Aldehyde dehydrogenase  formaldehyde  NAD | Formaldehyde + H2O + NAD+ -> Formate + 2 H+ + NADH | cytosol | 1.2.1.46 | WP_058298801.1 or WP_058299055.1 | -

Subsystem: Redox Metabolism